# Pentose phosphate pathway - Plasmodium berghei
KEGG pathway pbe00030
Organism: Plasmodium berghei (Eukaryotes > Protists > Alveolates > Apicomplexans)
Projected from a reference pathway through KEGG orthologs, so not all of it need apply to this organism.
Class: Metabolism > Carbohydrate metabolism

Pentose phosphate pathway (Pentose phosphate cycle) (module M00004, partly present):
Step 1: beta-D-Glucose 6-phosphate => D-Glucono-1,5-lactone 6-phosphate. beta-D-Glucose 6-phosphate + NADP+ <=> D-Glucono-1,5-lactone 6-phosphate + NADPH + H+ (R02736, EC 1.1.1.363, 1.1.1.49). Catalysed by glucose-6-phosphate 1-dehydrogenase: PBANKA_1317500 (55151516). Alternatively: beta-D-Glucose 6-phosphate + NAD+ <=> D-Glucono-1,5-lactone 6-phosphate + NADH + H+ (R10907, EC 1.1.1.363). Catalysed by glucose-6-phosphate 1-dehydrogenase: PBANKA_1317500.
Step 2: D-Glucono-1,5-lactone 6-phosphate => 6-Phospho-D-gluconate. Reaction R02035. No gene is listed for this step.
Step 3: 6-Phospho-D-gluconate => D-Ribulose 5-phosphate. 6-Phospho-D-gluconate + NADP+ <=> D-Ribulose 5-phosphate + CO2 + NADPH + H+ (R01528, EC 1.1.1.44). Catalysed by 6-phosphogluconate dehydrogenase: PBANKA_1318400 (55151525). Alternatively: 6-Phospho-D-gluconate + NAD+ <=> D-Ribulose 5-phosphate + CO2 + NADH + H+ (R10221, EC 1.1.1.343). Catalysed by 6-phosphogluconate dehydrogenase: PBANKA_1318400.
Step 4: D-Ribulose 5-phosphate <=> D-Xylulose 5-phosphate (R01529, EC 5.1.3.1). Catalysed by ribulose-phosphate 3-epimerase: PBANKA_1435100 (55152390).
Step 5: From the product of step 3: D-Ribulose 5-phosphate <=> D-Ribose 5-phosphate. D-Ribose 5-phosphate <=> D-Ribulose 5-phosphate (R01056, EC 5.3.1.6). Catalysed by ribose 5-phosphate isomerase A: PBANKA_1114200 (55150505).
Step 6: D-Ribose 5-phosphate + D-Xylulose 5-phosphate <=> Sedoheptulose 7-phosphate + D-Glyceraldehyde 3-phosphate. Sedoheptulose 7-phosphate + D-Glyceraldehyde 3-phosphate <=> D-Ribose 5-phosphate + D-Xylulose 5-phosphate (R01641, EC 2.2.1.1). Catalysed by transketolase: PBANKA_0109100 (55147710).
Step 7: Sedoheptulose 7-phosphate + D-Glyceraldehyde 3-phosphate <=> D-Erythrose 4-phosphate + D-Fructose 6-phosphate. Reaction R08575. No gene is listed for this step.
Step 8: D-Erythrose 4-phosphate + D-Xylulose 5-phosphate <=> D-Fructose 6-phosphate + D-Glyceraldehyde 3-phosphate. D-Fructose 6-phosphate + D-Glyceraldehyde 3-phosphate <=> D-Erythrose 4-phosphate + D-Xylulose 5-phosphate (R01067, EC 2.2.1.1). Catalysed by transketolase: PBANKA_0109100.
Step 9: D-Fructose 6-phosphate <=> alpha-D-Glucose 6-phosphate. alpha-D-Glucose 6-phosphate <=> D-Fructose 6-phosphate (R13199, EC 5.3.1.9). Catalysed by glucose-6-phosphate isomerase: PBANKA_1008800 (55150009).
Step 10: alpha-D-Glucose 6-phosphate <=> beta-D-Glucose 6-phosphate (R02739, EC 5.3.1.9). Catalysed by glucose-6-phosphate isomerase: PBANKA_1008800.

Further reactions:
  D-Fructose 6-phosphate => D-Fructose 1,6-bisphosphate. ATP + D-Fructose 6-phosphate <=> ADP + D-Fructose 1,6-bisphosphate (R00756, EC 2.7.1.11). Catalysed by 6-phosphofructokinase: PBANKA_0816400 (55149235).
  D-Fructose 1,6-bisphosphate <=> D-Glyceraldehyde 3-phosphate. D-Fructose 1,6-bisphosphate <=> Glycerone phosphate + D-Glyceraldehyde 3-phosphate (R01068, EC 4.1.2.13). Catalysed by fructose-bisphosphate aldolase, class I: PBANKA_1308600 (55151427).
  D-Ribose 5-phosphate <=> 5-Phospho-alpha-D-ribose 1-diphosphate. ATP + D-Ribose 5-phosphate <=> AMP + 5-Phospho-alpha-D-ribose 1-diphosphate (R01049, EC 2.7.6.1). Catalysed by ribose-phosphate pyrophosphokinase: PBANKA_1340300 (55151749), PBANKA_1343000 (55151776).
  alpha-D-Glucose 6-phosphate <=> beta-D-Fructose 6-phosphate (R02740, EC 5.3.1.9). Catalysed by glucose-6-phosphate isomerase: PBANKA_1008800.
  alpha-D-Ribose 1-phosphate <=> D-Ribose 5-phosphate (R01057, EC 5.4.2.2). Catalysed by phosphoglucomutase: PBANKA_1210900 (55150959).
  2-Deoxy-D-ribose 5-phosphate <=> D-Glyceraldehyde 3-phosphate. 2-Deoxy-D-ribose 5-phosphate <=> D-Glyceraldehyde 3-phosphate + Acetaldehyde (R01066, EC 4.1.2.4). Catalysed by deoxyribose-phosphate aldolase: PBANKA_0505800 (55148362).

Modules complete in this genome:
  PRPP biosynthesis, ribose-5P => PRPP (M00005)
